23S rRNA modification in Intestinimonas butyriciproducens AF211

Genome GCF_001454945.1 (Clostridia); 8 of 12 orthologous groups present.

- RlmH, 23S rRNA pseudoU1915 N3-methylase RlmH (COG1576; EC 2.1.1.177): IB211_RS13710 (WP_058118431.1, 160 aa)
- RlmK, 23S rRNA G2069 N7-methylase RlmK or C1962 C5-methylase RlmI (COG1092; EC 2.1.1.264): IB211_RS09660 (WP_058117954.1, 288 aa)
- RlmL, 23S rRNA G2445 N2-methylase RlmL (COG0116; EC 2.1.1.173): IB211_RS12775 (WP_082636101.1, 383 aa)
- RlmN, 23S rRNA A2503 and tRNA A37 adenine C2-methylase RlmN (COG0820; EC 2.1.1.192): IB211_RS07635 (WP_058117698.1, 340 aa)
- RlhA, 23S rRNA C2501 and tRNA U34 5'-hydroxylation protein RlhA/YrrN/YrrO (COG0826): IB211_RS01020 (WP_058116836.1, 693 aa), IB211_RS04030 (WP_033116380.1, 407 aa)
- RluA, 23S rRNA- or tRNA-specific pseudouridine synthase RluA (COG0564; EC 5.4.99.28;EC 5.4.99.29): IB211_RS00670 (WP_058116790.1, 294 aa), IB211_RS01100 (WP_058116846.1, 302 aa), IB211_RS04270 (WP_058117248.1, 302 aa), IB211_RS07335 (WP_033117232.1, 336 aa)
- MrnC, 23S rRNA maturation mini-RNase III (COG1939; EC 3.1.26.-): IB211_RS06225 (WP_058117525.1, 133 aa)
- YhaM, 23S rRNA maturation 3'-5' exoribonuclease YhaM (COG3481): IB211_RS00650 (WP_033117705.1, 201 aa)
Not found in this genome: RlmE (COG0293), RlmF (COG3129), RlmJ (COG2961), RlmM (COG2933)
